Organism: Mus musculus
Source: Rat Genome Database disease ontology annotations
Evidence codes: ISO sequence orthology

Genes annotated directly (1):
- Col9a2 (collagen, type IX, alpha 2): ISO from OMIM; ISO from ClinVar PMID:10364514

Disease: Stickler Syndrome, Type V
Identifier: DOID:9002691
Synonyms: Oculoskeletal dysplasia 2; Stickler Syndrome, Type 5; STL5
Parent terms: is a Stickler syndrome
